Pathway: Arginine and proline metabolism - Roseovarius faecimaris
KEGG pathway rom00330
Organism: Roseovarius faecimaris (Prokaryotes > Bacteria > Alphaproteobacteria > Roseovarius)
Genes are placed on KEGG's reference pathway by orthology. The organism may not use every step.
Class: Metabolism > Amino acid metabolism

## Proline biosynthesis, glutamate => proline (module M00015, complete in this genome)
1. L-Glutamate => L-Glutamyl 5-phosphate. ATP + L-Glutamate <=> ADP + L-Glutamyl 5-phosphate (R00239, EC 2.7.2.11). Catalysed by glutamate 5-kinase: EI983_09710.
2. L-Glutamyl 5-phosphate => L-Glutamate 5-semialdehyde. L-Glutamate 5-semialdehyde + Orthophosphate + NADP+ <=> L-Glutamyl 5-phosphate + NADPH + H+ (R03313, EC 1.2.1.41). Catalysed by glutamate-5-semialdehyde dehydrogenase: EI983_09705.
3. L-Glutamate 5-semialdehyde <=> (S)-1-Pyrroline-5-carboxylate. L-Glutamate 5-semialdehyde <=> (S)-1-Pyrroline-5-carboxylate + H2O (R03314). Non-enzymatic.
4. (S)-1-Pyrroline-5-carboxylate <=> L-Proline. L-Proline + NADP+ <=> (S)-1-Pyrroline-5-carboxylate + NADPH + H+ (R01251, EC 1.5.1.2). Catalysed by pyrroline-5-carboxylate reductase: EI983_03615.

## Polyamine biosynthesis, arginine => ornithine => putrescine (module M00134, complete in this genome)
1. L-Arginine => L-Ornithine. L-Arginine + H2O <=> L-Ornithine + Urea (R00551, EC 3.5.3.1). Catalysed by arginase: rocF (EI983_07455).
2. L-Ornithine => Putrescine. L-Ornithine <=> Putrescine + CO2 (R00670, EC 4.1.1.17). Catalysed by ornithine decarboxylase: EI983_05080.

## Proline degradation, proline => glutamate (module M00970, complete in this genome)
1. L-Proline => (S)-1-Pyrroline-5-carboxylate. L-Proline + Quinone <=> (S)-1-Pyrroline-5-carboxylate + Hydroquinone (R01253, EC 1.5.5.2). Catalysed by RHH-type transcriptional regulator, proline utilization regulon repressor / proline dehydrogenase / delta 1-pyrroline-5-carboxylate dehydrogenase: putA (EI983_11915).
2. (S)-1-Pyrroline-5-carboxylate <=> L-Glutamate 5-semialdehyde. L-Glutamate 5-semialdehyde <=> (S)-1-Pyrroline-5-carboxylate + H2O (R03314). Non-enzymatic.
3. L-Glutamate 5-semialdehyde => L-Glutamate. L-Glutamate 5-semialdehyde + NADP+ + H2O <=> L-Glutamate + NADPH + H+ (R13148, EC 1.2.1.88). Catalysed by RHH-type transcriptional regulator, proline utilization regulon repressor / proline dehydrogenase / delta 1-pyrroline-5-carboxylate dehydrogenase: putA.

## GABA biosynthesis, prokaryotes, putrescine => GABA (module M00136, partly present)
1. Putrescine => gamma-L-Glutamylputrescine. Reaction R07414. No gene is listed for this step.
2. gamma-L-Glutamylputrescine => gamma-Glutamyl-gamma-aminobutyraldehyde. gamma-L-Glutamylputrescine + H2O + Oxygen <=> gamma-Glutamyl-gamma-aminobutyraldehyde + Ammonia + Hydrogen peroxide (R07415, EC 1.4.3.-). Catalysed by gamma-glutamylputrescine oxidase: EI983_06020.
3. gamma-Glutamyl-gamma-aminobutyraldehyde => 4-(L-gamma-Glutamylamino)butanoate. gamma-Glutamyl-gamma-aminobutyraldehyde + NAD+ + H2O <=> 4-(L-gamma-Glutamylamino)butanoate + NADH + H+ (R07417, EC 1.2.1.99). Catalysed by 4-(gamma-glutamylamino)butanal dehydrogenase: EI983_01915. Alternatively: gamma-Glutamyl-gamma-aminobutyraldehyde + NADP+ + H2O <=> 4-(L-gamma-Glutamylamino)butanoate + NADPH + H+ (R07418, EC 1.2.1.99). Catalysed by 4-(gamma-glutamylamino)butanal dehydrogenase: EI983_01915.
4. 4-(L-gamma-Glutamylamino)butanoate => 4-Aminobutanoate. Reaction R07419. No gene is listed for this step.

## GABA biosynthesis, eukaryotes, putrescine => GABA (module M00135, partly present)
1. Putrescine => N-Acetylputrescine. Reaction R01156. No gene is listed for this step.
2. N-Acetylputrescine => N4-Acetylaminobutanal. N-Acetylputrescine + H2O + Oxygen <=> N4-Acetylaminobutanal + Ammonia + Hydrogen peroxide (R04025, EC 1.4.3.4). Catalysed by monoamine oxidase: EI983_06690.
3. N4-Acetylaminobutanal => 4-Acetamidobutanoate. N4-Acetylaminobutanal + NAD+ + H2O <=> 4-Acetamidobutanoate + NADH + H+ (R05050, EC 1.2.1.3). Catalysed by aldehyde dehydrogenase (NAD+): EI983_15095, EI983_16560, EI983_11215.
4. 4-Acetamidobutanoate => 4-Aminobutanoate. Reaction R01987. No gene is listed for this step.

## Further reactions
Agmatine => Putrescine. Agmatine + H2O <=> Putrescine + Urea (R01157, EC 3.5.3.11). Catalysed by agmatinase: speB (EI983_10045), speB (EI983_15445), speB (EI983_08060), EI983_12295.
L-Arginine <=> Guanidinoacetate. L-Arginine + Glycine <=> L-Ornithine + Guanidinoacetate (R00565, EC 2.1.4.1). Catalysed by glycine amidinotransferase: EI983_09005.
(S)-1-Pyrroline-5-carboxylate <=> L-Proline. L-Proline + NAD+ <=> (S)-1-Pyrroline-5-carboxylate + NADH + H+ (R01248, EC 1.5.1.2). Catalysed by pyrroline-5-carboxylate reductase: EI983_03615.
4-Guanidinobutanamide => 4-Guanidinobutanoate. 4-Guanidinobutanamide + H2O <=> 4-Guanidinobutanoate + Ammonia (R03180, EC 3.5.1.4). Catalysed by amidase: EI983_10290, EI983_11690.
4-Aminobutanoate => 4-Guanidinobutanoate. L-Arginine + 4-Aminobutanoate <=> L-Ornithine + 4-Guanidinobutanoate (R01989, EC 2.1.4.1). Catalysed by glycine amidinotransferase: EI983_09005.
Octopine => L-Arginine. Octopine + H2O + Acceptor <=> L-Arginine + Pyruvate + Reduced acceptor (R12707). Catalysed by octopine oxidase subunit A: EI983_13170; octopine oxidase subunit B: EI983_13180.
L-Arginine => 5-Guanidino-2-oxopentanoate. L-Arginine + Pyruvate <=> 5-Guanidino-2-oxopentanoate + L-Alanine (R08197, EC 2.6.1.84). Catalysed by arginine:pyruvate transaminase: EI983_10800.
5-Guanidino-2-oxopentanoate => 4-Guanidinobutanal. 5-Guanidino-2-oxopentanoate <=> 4-Guanidinobutanal + CO2 (R03178, EC 4.1.1.75). Catalysed by 5-guanidino-2-oxopentanoate decarboxylase: EI983_05210.
Agmatine => N-Carbamoylputrescine. Agmatine + H2O <=> N-Carbamoylputrescine + Ammonia (R01416, EC 3.5.3.12). Catalysed by agmatine deiminase: EI983_11785.
N-Carbamoylputrescine => Putrescine. N-Carbamoylputrescine + H2O <=> Putrescine + CO2 + Ammonia (R01152, EC 3.5.1.53). Catalysed by N-carbamoylputrescine amidase: aguB (EI983_11790).
4-Aminobutyraldehyde => 4-Aminobutanoate. 4-Aminobutyraldehyde + NADP+ + H2O <=> 4-Aminobutanoate + NADPH + H+ (R01986, EC 1.2.1.3). Catalysed by aldehyde dehydrogenase (NAD+): EI983_15095, EI983_16560, EI983_11215.
4-Aminobutyraldehyde => 4-Aminobutanoate. 4-Aminobutyraldehyde + NAD+ + H2O <=> 4-Aminobutanoate + NADH + H+ (R02549, EC 1.2.1.3). Catalysed by aldehyde dehydrogenase (NAD+): EI983_15095, EI983_16560, EI983_11215.
Putrescine => 4-Aminobutyraldehyde. Putrescine + Pyruvate <=> 4-Aminobutyraldehyde + L-Alanine (R08714, EC 2.6.1.113). Catalysed by putrescine---pyruvate transaminase: EI983_17940, EI983_04480.
Creatine => Urea + Sarcosine. Creatine + H2O <=> Sarcosine + Urea (R01566, EC 3.5.3.3). Catalysed by creatinase: EI983_17195.
Creatinine => N-Methylhydantoin. Creatinine + H2O <=> N-Methylhydantoin + Ammonia (R02922, EC 3.5.4.21). Catalysed by cytosine/creatinine deaminase: EI983_14265.
N-Methylhydantoin <=> N-Carbamoylsarcosine. ATP + N-Methylhydantoin + 2 H2O <=> ADP + Orthophosphate + N-Carbamoylsarcosine (R03187, EC 3.5.2.14). Catalysed by N-methylhydantoinase A: EI983_00330, EI983_01810; N-methylhydantoinase B: EI983_00335, EI983_01805.
L-Glutamate 5-semialdehyde => L-Glutamate. L-Glutamate 5-semialdehyde + NAD+ + H2O <=> L-Glutamate + NADH + H+ (R00245, EC 1.2.1.88). Catalysed by RHH-type transcriptional regulator, proline utilization regulon repressor / proline dehydrogenase / delta 1-pyrroline-5-carboxylate dehydrogenase: putA.
(S)-1-Pyrroline-5-carboxylate => L-Glutamate. (S)-1-Pyrroline-5-carboxylate + NAD+ + 2 H2O <=> L-Glutamate + NADH + H+ (R00707, EC 1.2.1.88). Catalysed by RHH-type transcriptional regulator, proline utilization regulon repressor / proline dehydrogenase / delta 1-pyrroline-5-carboxylate dehydrogenase: putA.
L-1-Pyrroline-3-hydroxy-5-carboxylate => Hydroxyproline. Hydroxyproline + NAD+ <=> L-1-Pyrroline-3-hydroxy-5-carboxylate + NADH + H+ (R03291, EC 1.5.1.2). Catalysed by pyrroline-5-carboxylate reductase: EI983_03615.
L-1-Pyrroline-3-hydroxy-5-carboxylate => Hydroxyproline. Hydroxyproline + NADP+ <=> L-1-Pyrroline-3-hydroxy-5-carboxylate + NADPH + H+ (R03293, EC 1.5.1.2). Catalysed by pyrroline-5-carboxylate reductase: EI983_03615.
L-4-Hydroxyglutamate semialdehyde => L-erythro-4-Hydroxyglutamate. L-erythro-4-Hydroxyglutamate + NADH + H+ <=> L-4-Hydroxyglutamate semialdehyde + NAD+ + H2O (R05051, EC 1.2.1.88). Catalysed by RHH-type transcriptional regulator, proline utilization regulon repressor / proline dehydrogenase / delta 1-pyrroline-5-carboxylate dehydrogenase: putA.
L-erythro-4-Hydroxyglutamate => (4R)-4-Hydroxy-2-oxoglutarate. L-erythro-4-Hydroxyglutamate + 2-Oxoglutarate <=> (4R)-4-Hydroxy-2-oxoglutarate + L-Glutamate (R05052, EC 2.6.1.1). Catalysed by aspartate aminotransferase: EI983_05875; aspartate aminotransferase: EI983_16690.
L-erythro-4-Hydroxyglutamate => (4R)-4-Hydroxy-2-oxoglutarate. D-Aspartate + (4R)-4-Hydroxy-2-oxoglutarate <=> Oxaloacetate + L-erythro-4-Hydroxyglutamate (R05053, EC 2.6.1.21). Catalysed by D-alanine transaminase: EI983_00690.
L-1-Pyrroline-3-hydroxy-5-carboxylate => L-erythro-4-Hydroxyglutamate. L-1-Pyrroline-3-hydroxy-5-carboxylate + NAD+ + 2 H2O <=> L-erythro-4-Hydroxyglutamate + NADH + H+ (R04444, EC 1.2.1.88). Catalysed by RHH-type transcriptional regulator, proline utilization regulon repressor / proline dehydrogenase / delta 1-pyrroline-5-carboxylate dehydrogenase: putA.
L-1-Pyrroline-3-hydroxy-5-carboxylate => L-erythro-4-Hydroxyglutamate. L-1-Pyrroline-3-hydroxy-5-carboxylate + NADP+ + 2 H2O <=> L-erythro-4-Hydroxyglutamate + NADPH + H+ (R04445, EC 1.2.1.88). Catalysed by RHH-type transcriptional regulator, proline utilization regulon repressor / proline dehydrogenase / delta 1-pyrroline-5-carboxylate dehydrogenase: putA.
L-Proline <=> D-Proline (R01255, EC 5.1.1.4). Catalysed by proline racemase: EI983_12400.
L-Ornithine <=> L-Proline. L-Ornithine <=> L-Proline + Ammonia (R00671, EC 4.3.1.12). Catalysed by ornithine cyclodeaminase: EI983_15425, EI983_07450.
Peptide => L-Proline. Peptide + H2O <=> L-Proline + Peptide (R00135, EC 3.4.11.5). Catalysed by proline iminopeptidase: pip (EI983_18305).
cis-3-Hydroxy-L-proline => 1-Pyrroline-2-carboxylate. cis-3-Hydroxy-L-proline <=> 1-Pyrroline-2-carboxylate + H2O (R11625, EC 4.2.1.171). Catalysed by cis-L-3-hydroxyproline dehydratase: EI983_11265, EI983_11280, EI983_11285.

## Modules complete in this genome
Polyamine biosynthesis, arginine => ornithine => putrescine (M00134)
Proline biosynthesis, glutamate => proline (M00015)
Proline degradation, proline => glutamate (M00970)
